# Caffeine metabolism - Ptychodera flava
KEGG pathway pfll00232
Organism: Ptychodera flava (Eukaryotes > Animals > other Deuterostomes > Hemichordates)
Derived from the reference map by orthology, which does not show that the pathway is active here.
Class: Metabolism > Biosynthesis of other secondary metabolites

Reactions
* 1-Methylxanthine => 1-Methyluric acid. 1-Methylxanthine + H2O + Oxygen <=> 1-Methyluric acid + Hydrogen peroxide (R07942, EC 1.17.3.2). Catalysed by xanthine dehydrogenase/oxidase: 139122222, 139137402, 139140457, 139145413, 139145418, 139148840, 139150001, 139150288, 139151816, 139151845, 139151848.
* 1,3,7-Trimethyluric acid => 3,6,8-Trimethylallantoin. 1,3,7-Trimethyluric acid + Oxygen + 2 H2O <=> 3,6,8-Trimethylallantoin + CO2 + Hydrogen peroxide (R07981, EC 1.7.3.3). Catalysed by urate oxidase: 139152563.
* 1,7-Dimethylxanthine => 1,7-Dimethyluric acid. 1,7-Dimethylxanthine + Oxygen + H2O <=> 1,7-Dimethyluric acid + Hydrogen peroxide (R07977, EC 1.17.3.2). Catalysed by xanthine dehydrogenase/oxidase: 139122222, 139137402, 139140457, 139145413, 139145418, 139148840, 139150001, 139150288, 139151816, 139151845, 139151848.
* Theobromine => 3,7-Dimethyluric acid. Theobromine + H2O + Oxygen <=> 3,7-Dimethyluric acid + Hydrogen peroxide (R07978, EC 1.17.3.2). Catalysed by xanthine dehydrogenase/oxidase: 139122222, 139137402, 139140457, 139145413, 139145418, 139148840, 139150001, 139150288, 139151816, 139151845, 139151848.
* 7-Methylxanthine => 7-Methyluric acid. 7-Methylxanthine + Oxygen + H2O <=> 7-Methyluric acid + Hydrogen peroxide (R07979, EC 1.17.3.2). Catalysed by xanthine dehydrogenase/oxidase: 139122222, 139137402, 139140457, 139145413, 139145418, 139148840, 139150001, 139150288, 139151816, 139151845, 139151848.
